Sphingolipid metabolism in Prevotella sp. 109 & CAG:255 (metagenomic species pangenome msp_0067)
Subsystem of Gut microbiome atlas model msp_0067, a genome-scale metabolic model of Prevotella sp. 109 & CAG:255 (metagenomic species pangenome msp_0067). It holds 7 reactions.
The model file names no subsystems; reactions are grouped by the subsystem or pathway that their identifiers have in BiGG, VMH, KEGG or MetaCyc, so a group may be only a fragment of its pathway.

reaction | equation | compartment | EC | gene rule | PMID
Sphinganine:NADP+ 3-oxidoreductase | NADPH + H+ + 3-Dehydrosphinganine → NADP + Sphinganine | cytosol | 1.1.1.102 | - | -
beta-D-Galactosyl-1,4-beta-D-glucosylceramide galactohydrolase | H2O + LacCer → beta D-Galactose + Glucocerebroside | cytosol | 3.2.1.23 | - | -
D-Glucosyl-N-acylsphingosine glucohydrolase | H2O + Glucocerebroside → D-Glucose + Ceramide | cytosol | 3.2.1.45 | - | -
Acylneuraminyl hydrolase | H2O + GM4 → Neu5Ac + Cerebroside | cytosol | 3.2.1.18 | - | -
Sulfatide sulfohydrolase | H2O + Sulfatide → Sulfate + H+ + Cerebroside | cytosol | 3.1.6.1, 3.1.6.8 | - | -
beta-D-Galactosyl-1,4-beta-D-glucosylceramide galactohydrolase | H2O + LacCer → Galactose + Glucocerebroside | cytosol | 3.2.1.23 | - | -
Digalactosylceramide galactohydrolase | H2O + Digalactosylceramide → Galactose + Cerebroside | cytosol | 3.2.1.22 | - | -